AGORA2 Collinsella aerofaciens ERR1022300: Purine synthesis
Organism: Collinsella aerofaciens ERR1022300
11 reactions and 9 genes.

1. adenylsuccinate lyase, EC 4.3.2.2
   N6-(1,2-Dicarboxyethyl)-AMP <-> AMP + Fumarate  (cytosol)
   Genes: ERR1022300.contigs.RAST.CDS.64

2. adenylosuccinate lyase, EC 4.3.2.2
   (S)-2-[5-Amino-1-(5-phospho-D-ribosyl)imidazole-4-carboxamido]succinate <-> 5-Amino-1-(5-Phospho-D-ribosyl)imidazole-4-carboxamide + Fumarate  (cytosol)
   Genes: ERR1022300.contigs.RAST.CDS.64

3. Phosphoribosylaminoimidazolecarboxamide Formyltransferase, EC 2.1.2.3
   10-Formyltetrahydrofolate + 5-Amino-1-(5-Phospho-D-ribosyl)imidazole-4-carboxamide <-> 5-Formamido-1-(5-phospho-D-ribosyl)imidazole-4-carboxamide + 5,6,7,8-Tetrahydrofolate  (cytosol)
   Genes: ERR1022300.contigs.RAST.CDS.334 and ERR1022300.contigs.RAST.CDS.334

4. IMP Cyclohydrolase, EC 2.1.2.3, 3.5.4.10
   H2O + IMP <-> 5-Formamido-1-(5-phospho-D-ribosyl)imidazole-4-carboxamide  (cytosol)
   Genes: ERR1022300.contigs.RAST.CDS.334 and ERR1022300.contigs.RAST.CDS.334

5. Glutamine Phosphoribosyldiphosphate Amidotransferase, EC 2.4.2.14
   L-glutamine + H2O + 5-Phospho-alpha-D-ribose 1-diphosphate -> L-glutamate + Diphosphate + 5-Phospho-beta-D-ribosylamine  (cytosol)
   Genes: ERR1022300.contigs.RAST.CDS.864

6. phosphoribosylglycinamide synthetase, EC 6.3.4.13
   ATP + Glycine + 5-Phospho-beta-D-ribosylamine -> ADP + N1-(5-Phospho-D-ribosyl)glycinamide + H+ + phosphate  (cytosol)
   Genes: ERR1022300.contigs.RAST.CDS.874

7. phosphoribosylglycinamide formyltransferase, irreversible, EC 2.1.2.2
   10-Formyltetrahydrofolate + N1-(5-Phospho-D-ribosyl)glycinamide -> N2-Formyl-N1-(5-phospho-D-ribosyl)glycinamide + H+ + 5,6,7,8-Tetrahydrofolate  (cytosol)
   Genes: ERR1022300.contigs.RAST.CDS.862

8. Phosphoribosylformylglycinamidine Synthase, EC 6.3.5.3
   ATP + N2-Formyl-N1-(5-phospho-D-ribosyl)glycinamide + L-glutamine + H2O -> ADP + 2-(Formamido)-N1-(5-phospho-D-ribosyl)acetamidine + L-glutamate + H+ + phosphate  (cytosol)
   Genes: ERR1022300.contigs.RAST.CDS.528 and unknown gene and ERR1022300.contigs.RAST.CDS.528

9. phosphoribosylaminoimidazole synthase, EC 6.3.3.1
   ATP + 2-(Formamido)-N1-(5-phospho-D-ribosyl)acetamidine -> ADP + 5-amino-1-(5-phospho-D-ribosyl)imidazole + 2 H+ + phosphate  (cytosol)
   Genes: ERR1022300.contigs.RAST.CDS.863

10. Phosphoribosylaminoimidazole carboxylase, EC 4.1.1.21
   5-amino-1-(5-phospho-D-ribosyl)imidazole + ATP + Bicarbonate -> 5-amino-1-(5-phospho-D-ribosyl)imidazole-4-carboxylate + ADP + H+ + phosphate  (cytosol)
   Genes: unknown gene and ERR1022300.contigs.RAST.CDS.868

11. phosphoribosylaminoimidazolesuccinocarboxamide synthase, EC 6.3.2.6
   5-amino-1-(5-phospho-D-ribosyl)imidazole-4-carboxylate + L-aspartate + ATP -> (S)-2-[5-Amino-1-(5-phospho-D-ribosyl)imidazole-4-carboxamido]succinate + ADP + H+ + phosphate  (cytosol)
   Genes: ERR1022300.contigs.RAST.CDS.59

Genes: ERR1022300.contigs.RAST.CDS.64, ERR1022300.contigs.RAST.CDS.334, ERR1022300.contigs.RAST.CDS.868, ERR1022300.contigs.RAST.CDS.862, ERR1022300.contigs.RAST.CDS.864, ERR1022300.contigs.RAST.CDS.874, ERR1022300.contigs.RAST.CDS.863, ERR1022300.contigs.RAST.CDS.59, ERR1022300.contigs.RAST.CDS.528